EMBL GEMs Salibacterium halotolerans S7: Transport, Outer Membrane Porin
Organism: Salibacterium halotolerans S7
63 reactions and 2 genes.
The model file names no subsystems; reactions are grouped by the subsystem or pathway that their identifiers have in BiGG, VMH, KEGG or MetaCyc, so a group may be only a fragment of its pathway.

1. LalaDgluMdap (tripeptide) transport via diffusion (extracellular to periplasm) (3PEPTtex)
   L-alanine-D-glutamate-meso-2,6-diaminoheptanedioate [extracellular space] <=> L-alanine-D-glutamate-meso-2,6-diaminoheptanedioate [periplasm]

2. LalaDgluMdapDala (pentapeptide) transport via diffusion (extracellular to periplasm) (4PEPTtex)
   L-alanine-D-glutamate-meso-2,6-diaminoheptanedioate-D-alanine [extracellular space] <=> L-alanine-D-glutamate-meso-2,6-diaminoheptanedioate-D-alanine [periplasm]

3. Acetate transport via diffusion (extracellular to periplasm) (ACtex)
   Acetate [extracellular space] <=> Acetate [periplasm]
   Genes: WP_093339826.1

4. Agmatine transport via diffusion (extracellular to periplasm) (AGMtex)
   Agmatine [extracellular space] <=> Agmatine [periplasm]

5. GlcNAc-anhMurNAc transport via diffusion (extracellular to periplasm) (ANHGMtex)
   N-Acetyl-D-glucosamine(anhydrous)N-Acetylmuramic acid [extracellular space] <=> N-Acetyl-D-glucosamine(anhydrous)N-Acetylmuramic acid [periplasm]

6. L-arabinose transport via diffusion (extracellular to periplasm) (ARBtex)
   L-Arabinose [extracellular space] <=> L-Arabinose [periplasm]

7. Butyrate transport via diffusion (extracellular to periplasm) (BUTtex)
   Butyrate (n-C4:0) [extracellular space] <=> Butyrate (n-C4:0) [periplasm]
   Genes: WP_093339826.1

8. Calcium (Ca+2) transport via diffusion (extracellular to periplasm) (CA2tex), EC 3.6.3.8
   Calcium [extracellular space] <=> Calcium [periplasm]
   Genes: WP_093339826.1

9. Cadmium (Cd+2) transport via diffusion (extracellular to periplasm) (CD2tex)
   Cadmium [extracellular space] <=> Cadmium [periplasm]
   Genes: WP_093339826.1

10. Chloride (Cl-1) transport via diffusion (extracellular to periplasm) (CLtex)
   Chloride [extracellular space] <=> Chloride [periplasm]
   Genes: WP_093339826.1

11. CO2 transport via diffusion (extracellular to periplasm) (CO2tex)
   CO2 [extracellular space] <=> CO2 [periplasm]
   Genes: WP_093339826.1

12. Cobalt (Co+2) transport via diffusion (extracellular to periplasm) (COBALT2tex)
   Co2+ [extracellular space] <=> Co2+ [periplasm]
   Genes: WP_093339826.1

13. L-carnitine transport via diffusion (extracellular to periplasm) (CRNtex)
   L-Carnitine [extracellular space] <=> L-Carnitine [periplasm]

14. Copper (Cu+2) transport via diffusion (extracellular to periplasm) (CU2tex)
   Cu2+ [extracellular space] <=> Cu2+ [periplasm]
   Genes: WP_093339826.1

15. Copper (Cu+1) transport via diffusion (extracellular to periplasm) (CUtex)
   Cu+ [extracellular space] <=> Cu+ [periplasm]
   Genes: WP_093339826.1

16. L-cysteine transport via diffusion (extracellular to periplasm) (CYStex)
   L-Cysteine [extracellular space] <=> L-Cysteine [periplasm]

17. D-arabinose transport via diffusion (extracellular to periplasm) (DARBtex)
   D Arabinose [extracellular space] <=> D Arabinose [periplasm]
   Genes: WP_093338168.1

18. Ethanol transport via diffusion (extracellular to periplasm) (ETOHtex)
   Ethanol [extracellular space] <=> Ethanol [periplasm]
   Genes: WP_093339826.1

19. Iron (II) transport via diffusion (extracellular to periplasm) (FE2tex)
   Fe2+ [extracellular space] <=> Fe2+ [periplasm]
   Genes: WP_093339826.1

20. Iron (III) transport via diffusion (extracellular to periplasm) (FE3tex)
   Fe3+ [extracellular space] <=> Fe3+ [periplasm]
   Genes: WP_093339826.1

21. Formate transport via diffusion (extracellular to periplasm) (FORtex)
   Formate [extracellular space] <=> Formate [periplasm]
   Genes: WP_093339826.1

22. Glycerophoglycerol transport via diffusion (extracellular to periplasm) (G3PGtex)
   Glycerophosphoglycerol [extracellular space] <=> Glycerophosphoglycerol [periplasm]

23. L-galactonate transport via diffusion (extracellular to periplasm) (GALCTNLtex)
   L-Galactonate [extracellular space] <=> L-Galactonate [periplasm]

24. D-galacturonate transport via diffusion (extracellular to periplasm) (GALURtex)
   D-Galacturonate [extracellular space] <=> D-Galacturonate [periplasm]
   Genes: WP_093339826.1

25. Glucose transport via diffusion (extracellular to periplasm) (GLCtex)
   D-Glucose [extracellular space] <=> D-Glucose [periplasm]

26. D-glucuronat transport via diffusion (extracellular to periplasm) (GLCURtex)
   D-Glucuronate [extracellular space] <=> D-Glucuronate [periplasm]
   Genes: WP_093339826.1

27. L-glutamate transport via diffusion (extracellular to periplasm) (GLUtex)
   L-Glutamate [extracellular space] <=> L-Glutamate [periplasm]

28. Glycerol-3-phosphate transport via diffusion (extracellular to periplasm) (GLYC3Ptex)
   Glycerol 3-phosphate [extracellular space] <=> Glycerol 3-phosphate [periplasm]

29. Glycerol transport via diffusion (extracellular to periplasm) (GLYCtex)
   Glycerol [extracellular space] <=> Glycerol [periplasm]
   Genes: WP_093339826.1

30. H2O transport via diffusion (extracellular to periplasm) (H2Otex)
   H2O [extracellular space] <=> H2O [periplasm]
   Genes: WP_093339826.1 (can also be spontaneous)

31. H2s transport via diffusion (extracellular to periplasm) (H2Stex)
   Hydrogen sulfide [extracellular space] <=> Hydrogen sulfide [periplasm]

32. Hydrogen transport via diffusion (extracellular to periplasm) (H2tex)
   H2 [extracellular space] <=> H2 [periplasm]
   Genes: WP_093339826.1

33. Proton transport via diffusion (extracellular to periplasm) (Htex)
   H+ [extracellular space] <=> H+ [periplasm]
   Genes: WP_093339826.1

34. Hypoxanthine transport via diffusion (extracellular to periplasm) (HYXNtex)
   Hypoxanthine [extracellular space] <=> Hypoxanthine [periplasm]
   Genes: WP_093339826.1

35. L-isoleucine transport via diffusion (extracellular to periplasm) (ILEtex)
   L-Isoleucine [extracellular space] <=> L-Isoleucine [periplasm]
   Genes: WP_093339826.1

36. Inositol transport via diffusion (extracellular to periplasm) (INSTtex)
   Myo-Inositol [extracellular space] <=> Myo-Inositol [periplasm]

37. Potassium transport via diffusion (extracellular to periplasm) (Ktex)
   Potassium [extracellular space] <=> Potassium [periplasm]
   Genes: WP_093339826.1

38. L-leucine transport via diffusion (extracellular to periplasm) (LEUtex)
   L-Leucine [extracellular space] <=> L-Leucine [periplasm]
   Genes: WP_093339826.1

39. L-lysine transport via diffusion (extracellular to periplasm) (LYStex)
   L-Lysine [extracellular space] <=> L-Lysine [periplasm]
   Genes: WP_093339826.1

40. Methanol transport via diffusion (extracellular to periplasm) (MEOHtex)
   Methanol [extracellular space] <=> Methanol [periplasm]
   Genes: WP_093339826.1

41. Magnesium (Mg+2) transport via diffusion (extracellular to periplasm) (MG2tex)
   Magnesium [extracellular space] <=> Magnesium [periplasm]
   Genes: WP_093339826.1

42. Manganese (Mn+2) transport via diffusion (extracellular to periplasm) (MNtex)
   Mn2+ [extracellular space] <=> Mn2+ [periplasm]
   Genes: WP_093339826.1

43. Molybdate transport via diffusion (extracellular to periplasm) (MOBDtex)
   Molybdate [extracellular space] <=> Molybdate [periplasm]
   Genes: WP_093339826.1

44. Sodium transport via diffusion (extracellular to periplasm) (NAtex)
   Sodium [extracellular space] <=> Sodium [periplasm]
   Genes: WP_093339826.1

45. Ammonia transport via diffusion (extracellular to periplasm) (NH4tex)
   Ammonium [extracellular space] <=> Ammonium [periplasm]
   Genes: WP_093339826.1 (can also be spontaneous)

46. Nickel transport via diffusion (extracellular to periplasm) (NI2tex)
   Nickel [extracellular space] <=> Nickel [periplasm]
   Genes: WP_093339826.1

47. Nitrite transport via diffusion (extracellular to periplasm) (NO2tex)
   Nitrite [extracellular space] <=> Nitrite [periplasm]
   Genes: WP_093339826.1

48. Nitrate transport via diffusion (extracellular to periplasm) (NO3tex)
   Nitrate [extracellular space] <=> Nitrate [periplasm]
   Genes: WP_093339826.1

49. Phosphate transport via diffusion (extracellular to periplasm) (PItex)
   Phosphate [extracellular space] <=> Phosphate [periplasm]
   Genes: WP_093339826.1

50. Pantothenate transport via diffusion (extracellular to periplasm) (PNTOtex)
   (R)-Pantothenate [extracellular space] <=> (R)-Pantothenate [periplasm]

51. Propionate transport via diffusion (PPAtex)
   Propionate (n-C3:0) [extracellular space] <=> Propionate (n-C3:0) [periplasm]
   Genes: WP_093339826.1

52. L-proline transport via diffusion (extracellular to periplasm) (PROtex)
   L-Proline [extracellular space] <=> L-Proline [periplasm]

53. Putrescine transport via diffusion (extracellular to periplasm) (PTRCtex)
   Putrescine [extracellular space] <=> Putrescine [periplasm]

54. Pyruvate transport via diffusion (extracellular to periplasm) (PYRtex)
   Pyruvate [extracellular space] <=> Pyruvate [periplasm]
   Genes: WP_093339826.1

55. Ribose transport via diffusion (extracellular to periplasm) (RIBtex)
   D-Ribose [extracellular space] <=> D-Ribose [periplasm]

56. Sulfite transport via diffusion (extracellular to periplasm) (SO3tex)
   Sulfite [extracellular space] <=> Sulfite [periplasm]
   Genes: WP_093339826.1

57. Sulfate transport via diffusion (extracellular to periplasm) (SO4tex)
   Sulfate [extracellular space] <=> Sulfate [periplasm]
   Genes: WP_093339826.1

58. Taurine transport via diffusion (extracellular to periplasm) (TAURtex)
   Taurine [extracellular space] <=> Taurine [periplasm]
   Genes: WP_093339826.1

59. Thiosulfate transport via diffusion (extracellular to periplasm) (TSULtex)
   Thiosulfate [extracellular space] <=> Thiosulfate [periplasm]
   Genes: WP_093339826.1

60. L-valine transport via diffusion (extracellular to periplasm) (VALtex)
   L-Valine [extracellular space] <=> L-Valine [periplasm]
   Genes: WP_093339826.1

61. D-xylose transport via diffusion (extracellular to periplasm) (XYLtex)
   D-Xylose [extracellular space] <=> D-Xylose [periplasm]

62. L-xylulose transport via diffusion (extracellular to periplasm) (XYLUtex)
   L-Xylulose [extracellular space] <=> L-Xylulose [periplasm]

63. Zinc (Zn+2) transport via diffusion (extracellular to periplasm) (Zn2tex)
   Zinc [extracellular space] <=> Zinc [periplasm]
   Genes: WP_093339826.1

Genes: WP_093339826.1, WP_093338168.1